Glycine, serine and threonine metabolism - Drosophila virilis
KEGG pathway dvi00260
Organism: Drosophila virilis (Eukaryotes > Animals > Insects > Diptera)
Projected from a reference pathway through KEGG orthologs, so not all of it need apply to this organism.
Class: Metabolism > Amino acid metabolism

[Serine biosynthesis, glycerate-3P => serine (module M00020, complete in this genome)]
1. 3-Phospho-D-glycerate <=> 3-Phosphonooxypyruvate. 3-Phospho-D-glycerate + NAD+ <=> 3-Phosphonooxypyruvate + NADH + H+ (R01513, EC 1.1.1.95). Catalysed by D-3-phosphoglycerate dehydrogenase / 2-oxoglutarate reductase: 6629213.
2. 3-Phosphonooxypyruvate <=> O-Phospho-L-serine. O-Phospho-L-serine + 2-Oxoglutarate <=> 3-Phosphonooxypyruvate + L-Glutamate (R04173, EC 2.6.1.52). Catalysed by phosphoserine aminotransferase: 6634962.
3. O-Phospho-L-serine => L-Serine. O-Phospho-L-serine + H2O <=> L-Serine + Orthophosphate (R00582, EC 3.1.3.3). Catalysed by phosphoserine phosphatase: aay (6623080).

[Glycine cleavage system (module M00621, complete in this genome)]
1. Glycine + Lipoylprotein <=> [Protein]-S8-aminomethyldihydrolipoyllysine + CO2 (R03425, EC 1.4.4.2). Catalysed by glycine cleavage system P protein (glycine dehydrogenase): 6631201.
2. [Protein]-S8-aminomethyldihydrolipoyllysine + Tetrahydrofolate <=> Dihydrolipoylprotein + 5,10-Methylenetetrahydrofolate + Ammonia (R04125, EC 2.1.2.10). Catalysed by glycine cleavage system T protein (aminomethyltransferase): 6627780.
3. Dihydrolipoylprotein => Lipoylprotein. Dihydrolipoylprotein + NAD+ <=> Lipoylprotein + NADH + H+ (R03815, EC 1.8.1.4). Catalysed by dihydrolipoyl dehydrogenase: 6624439.
4. From the substrate of step 2: Glycine + Tetrahydrofolate => Ammonia + 5,10-Methylenetetrahydrofolate. Glycine + Tetrahydrofolate + NAD+ <=> 5,10-Methylenetetrahydrofolate + Ammonia + CO2 + NADH + H+ (R01221, EC 1.4.1.27). Catalysed by glycine cleavage system P protein (glycine dehydrogenase): 6631201; dihydrolipoyl dehydrogenase: 6624439; glycine cleavage system T protein (aminomethyltransferase): 6627780; glycine cleavage system H protein: ppl (6623915).

[Cysteine biosynthesis, homocysteine + serine => cysteine (module M00338, complete in this genome)]
1. L-Serine + L-Homocysteine => L-Cystathionine. L-Serine + L-Homocysteine <=> L-Cystathionine + H2O (R01290, EC 4.2.1.22). Catalysed by cystathionine beta-synthase: Cbs (6629574).
2. L-Cystathionine <=> L-Cysteine. L-Cystathionine + H2O <=> L-Cysteine + Ammonia + 2-Oxobutanoate (R01001, EC 4.4.1.1). Catalysed by cystathionine gamma-lyase: 6629748, 6636636.

[Further reactions]
  Glycine <=> L-Serine. 5,10-Methylenetetrahydrofolate + Glycine + H2O <=> Tetrahydrofolate + L-Serine (R00945, EC 2.1.2.1). Catalysed by glycine hydroxymethyltransferase: Shmt (6636045).
  L-Serine => Pyruvate. L-Serine <=> Pyruvate + Ammonia (R00220, EC 4.3.1.19). Catalysed by threonine dehydratase: Srr (6629588).
  Sarcosine => Glycine. Sarcosine + Tetrahydrofolate + Electron-transferring flavoprotein <=> Glycine + 5,10-Methylenetetrahydrofolate + Reduced electron-transferring flavoprotein (R00611, EC 1.5.8.3). Catalysed by sarcosine dehydrogenase: Sardh (6628364).
  Betaine aldehyde => Betaine. Betaine aldehyde + NAD+ + H2O <=> Betaine + NADH + 2 H+ (R02565, EC 1.2.1.8). Catalysed by aldehyde dehydrogenase family 7 member A1: Aldh7A1 (6622382).
  Betaine aldehyde => Betaine. Betaine aldehyde + NADP+ + H2O <=> Betaine + NADPH + 2 H+ (R02566, EC 1.2.1.8). Catalysed by aldehyde dehydrogenase family 7 member A1: Aldh7A1.
  L-Threonine <=> Glycine. L-Threonine <=> Glycine + Acetaldehyde (R00751, EC 4.1.2.48). Catalysed by threonine aldolase: 6630176.
  Glycine => Glyoxylate. Glycine + H2O + Oxygen <=> Glyoxylate + Ammonia + Hydrogen peroxide (R00366, EC 1.4.3.3). Catalysed by D-amino-acid oxidase: Daao2 (6627652).
  Glycine <=> Sarcosine. S-Adenosyl-L-methionine + Glycine <=> S-Adenosyl-L-homocysteine + Sarcosine (R00367, EC 2.1.1.20). Catalysed by glycine N-methyltransferase: Gnmt (6630429).
  Glycine <=> L-2-Amino-3-oxobutanoic acid. Acetyl-CoA + Glycine <=> CoA + L-2-Amino-3-oxobutanoic acid (R00371, EC 2.3.1.29). Catalysed by glycine C-acetyltransferase: Gcat (6623788).
  Aminoacetone => Methylglyoxal. Aminoacetone + H2O + Oxygen <=> Methylglyoxal + Ammonia + Hydrogen peroxide (R02529, EC 1.4.3.4). Catalysed by monoamine oxidase: shps (6630034).
  Glycine <=> Glyoxylate. Glycine + 2-Oxoglutarate <=> Glyoxylate + L-Glutamate (R00372, EC 2.6.1.44). Catalysed by alanine-glyoxylate transaminase / (R)-3-amino-2-methylpropionate-pyruvate transaminase: 6622852; alanine-glyoxylate transaminase / serine-glyoxylate transaminase / serine-pyruvate transaminase: Agxt (6633415).
  Glycine => 5-Aminolevulinate. Succinyl-CoA + Glycine <=> 5-Aminolevulinate + CoA + CO2 (R00830, EC 2.3.1.37). Catalysed by 5-aminolevulinate synthase: Alas (6635401).
  Glycine <=> L-Allothreonine. L-Allothreonine <=> Glycine + Acetaldehyde (R06171, EC 4.1.2.48). Catalysed by threonine aldolase: 6630176.
  L-Threonine => 2-Oxobutanoate. L-Threonine <=> 2-Oxobutanoate + Ammonia (R00996, EC 4.3.1.19). Catalysed by threonine dehydratase: Srr.
  L-Threonine => L-2-Amino-3-oxobutanoic acid. L-Threonine + NAD+ <=> L-2-Amino-3-oxobutanoic acid + NADH + H+ (R01465, EC 1.1.1.103). Catalysed by threonine 3-dehydrogenase: Tdh (6623183).
  L-Serine <=> Hydroxypyruvate. L-Serine + Pyruvate <=> Hydroxypyruvate + L-Alanine (R00585, EC 2.6.1.51). Catalysed by alanine-glyoxylate transaminase / serine-glyoxylate transaminase / serine-pyruvate transaminase: Agxt.
  L-Serine <=> Glycine. L-Serine + Glyoxylate <=> Hydroxypyruvate + Glycine (R00588, EC 2.6.1.45). Catalysed by alanine-glyoxylate transaminase / serine-glyoxylate transaminase / serine-pyruvate transaminase: Agxt.
  L-Serine => L-Cysteine. L-Serine + Hydrogen sulfide <=> L-Cysteine + H2O (R00891, EC 4.2.1.22). Catalysed by cystathionine beta-synthase: Cbs.
  D-Glycerate <=> Hydroxypyruvate. D-Glycerate + NAD+ <=> Hydroxypyruvate + NADH + H+ (R01388, EC 1.1.1.81). Catalysed by glyoxylate/hydroxypyruvate reductase: 6628817, 6629413.
  D-Glycerate <=> Hydroxypyruvate. D-Glycerate + NADP+ <=> Hydroxypyruvate + NADPH + H+ (R01392, EC 1.1.1.79, 1.1.1.81). Catalysed by glyoxylate/hydroxypyruvate reductase: 6628817, 6629413.
  2-Phospho-D-glycerate <=> 3-Phospho-D-glycerate (R01518, EC 5.4.2.11). Catalysed by 2,3-bisphosphoglycerate-dependent phosphoglycerate mutase: 6630069, Pglym87 (6632355), Pglym78 (6634953).

[Modules complete in this genome]
  Serine biosynthesis, glycerate-3P => serine (M00020)
  Cysteine biosynthesis, homocysteine + serine => cysteine (M00338)
  Glycine cleavage system (M00621)
